A KEGG organism pathway
Organism: Penaeus vannamei (Pacific white shrimp) (Eukaryotes > Animals > other Arthropods > Crustaceans)
Genes are placed on KEGG's reference pathway by orthology. The organism may not use every step.

## Reaction sequence 1
1. Pyruvate + Thiamin diphosphate => 2-(alpha-Hydroxyethyl)thiamine diphosphate. Pyruvate + Thiamin diphosphate <=> 2-(alpha-Hydroxyethyl)thiamine diphosphate + CO2 (R00014, EC 1.2.4.1). Catalysed by pyruvate dehydrogenase E1 component subunit alpha: 113806262; pyruvate dehydrogenase E1 component subunit beta: Pdhb (113817644).
2. 2-(alpha-Hydroxyethyl)thiamine diphosphate + Enzyme N6-(lipoyl)lysine <=> [Dihydrolipoyllysine-residue acetyltransferase] S-acetyldihydrolipoyllysine + Thiamin diphosphate (R03270, EC 1.2.4.1). Catalysed by pyruvate dehydrogenase E1 component subunit alpha: 113806262; pyruvate dehydrogenase E1 component subunit beta: Pdhb.
3. [Dihydrolipoyllysine-residue acetyltransferase] S-acetyldihydrolipoyllysine => Acetyl-CoA + Enzyme N6-(dihydrolipoyl)lysine. Acetyl-CoA + Enzyme N6-(dihydrolipoyl)lysine <=> CoA + [Dihydrolipoyllysine-residue acetyltransferase] S-acetyldihydrolipoyllysine (R02569, EC 2.3.1.12). Catalysed by pyruvate dehydrogenase E2 component (dihydrolipoyllysine-residue acetyltransferase): muc (113817380).
- Alternative to steps 1-3: Pyruvate => Acetyl-CoA. Pyruvate + CoA + NAD+ <=> Acetyl-CoA + CO2 + NADH + H+ (R00209, EC 1.2.1.104). Catalysed by pyruvate dehydrogenase E1 component subunit alpha: 113806262; pyruvate dehydrogenase E1 component subunit beta: Pdhb; dihydrolipoyl dehydrogenase: 113821421; pyruvate dehydrogenase E2 component (dihydrolipoyllysine-residue acetyltransferase): muc.
4. Enzyme N6-(dihydrolipoyl)lysine <=> Enzyme N6-(lipoyl)lysine. Enzyme N6-(dihydrolipoyl)lysine + NAD+ <=> Enzyme N6-(lipoyl)lysine + NADH + H+ (R07618, EC 1.8.1.4). Catalysed by dihydrolipoyl dehydrogenase: 113821421.

## Reaction sequence 2
1. Glycine + Lipoylprotein <=> [Protein]-S8-aminomethyldihydrolipoyllysine + CO2 (R03425, EC 1.4.4.2). Catalysed by glycine cleavage system P protein (glycine dehydrogenase): 113820096.
2. [Protein]-S8-aminomethyldihydrolipoyllysine + Tetrahydrofolate <=> Dihydrolipoylprotein + 5,10-Methylenetetrahydrofolate + Ammonia (R04125, EC 2.1.2.10). Catalysed by glycine cleavage system T protein (aminomethyltransferase): 113826787.
3. Dihydrolipoylprotein <=> Lipoylprotein. Dihydrolipoylprotein + NAD+ <=> Lipoylprotein + NADH + H+ (R03815, EC 1.8.1.4). Catalysed by dihydrolipoyl dehydrogenase: 113821421.
4. From the substrate of step 2: Glycine + Tetrahydrofolate => Ammonia + 5,10-Methylenetetrahydrofolate. Glycine + Tetrahydrofolate + NAD+ <=> 5,10-Methylenetetrahydrofolate + Ammonia + CO2 + NADH + H+ (R01221, EC 1.4.1.27). Catalysed by glycine cleavage system P protein (glycine dehydrogenase): 113820096; dihydrolipoyl dehydrogenase: 113821421; glycine cleavage system T protein (aminomethyltransferase): 113826787.

## Reaction sequence 3 (genes listed for only part of it)
1. Octanoyl-[acp] => [Lipoyl-carrier protein E2]-N6-octanoyl-L-lysine. Octanoyl-[acp] + Lipoyl-carrier protein E2 <=> [Lipoyl-carrier protein E2]-N6-octanoyl-L-lysine + Acyl-carrier protein (R12427, EC 2.3.1.181). Catalysed by lipoyltransferase 1: Lipt1 (113822945).
2. [Lipoyl-carrier protein E2]-N6-octanoyl-L-lysine => Enzyme N6-(dihydrolipoyl)lysine. [Lipoyl-carrier protein E2]-N6-octanoyl-L-lysine + [Fe-S] cluster scaffold protein carrying a [4Fe-4S]2+ cluster + 2 S-Adenosyl-L-methionine + 2 Reduced [2Fe-2S] ferredoxin + 8 H+ <=> Enzyme N6-(dihydrolipoyl)lysine + [Fe-S] cluster scaffold protein + 2 Hydrogen sulfide + 4 Fe2+ + 2 L-Methionine + 2 5'-Deoxyadenosine + 2 Oxidized [2Fe-2S] ferredoxin (R12423, EC 2.8.1.8). Catalysed by lipoyl synthase: Las (113825947).
3. From the substrate of step 1: Octanoyl-[acp] => [Glycine cleavage system H]-N6-octanoyl-L-lysine. Reaction R12428. No gene is listed for this step.
4. [Glycine cleavage system H]-N6-octanoyl-L-lysine => Dihydrolipoylprotein. [Glycine cleavage system H]-N6-octanoyl-L-lysine + [Fe-S] cluster scaffold protein carrying a [4Fe-4S]2+ cluster + 2 S-Adenosyl-L-methionine + 2 Reduced [2Fe-2S] ferredoxin + 8 H+ <=> Dihydrolipoylprotein + [Fe-S] cluster scaffold protein + 2 Hydrogen sulfide + 4 Fe2+ + 2 L-Methionine + 2 5'-Deoxyadenosine + 2 Oxidized [2Fe-2S] ferredoxin (R12424, EC 2.8.1.8). Catalysed by lipoyl synthase: Las.

## Further reactions
- Dihydrolipoylprotein => Enzyme N6-(dihydrolipoyl)lysine. Dihydrolipoylprotein + Lipoyl-carrier protein E2 <=> Glycine cleavage system H + Enzyme N6-(dihydrolipoyl)lysine (R12432, EC 2.3.1.204). Catalysed by lipoyltransferase 1: Lipt1.
- Links Enzyme N6-(dihydrolipoyl)lysine + 2-Methylpropanoyl-CoA and [Dihydrolipoyllysine-residue (2-methylpropanoyl)transferase] S-(2-methylpropanoyl)dihydrolipoyllysine. 2-Methylpropanoyl-CoA + Enzyme N6-(dihydrolipoyl)lysine <=> CoA + [Dihydrolipoyllysine-residue (2-methylpropanoyl)transferase] S-(2-methylpropanoyl)dihydrolipoyllysine (R02662, EC 2.3.1.168). Catalysed by 2-oxoisovalerate dehydrogenase E2 component (dihydrolipoyl transacylase): Dbct (113825929).
- Links Enzyme N6-(dihydrolipoyl)lysine + (S)-2-Methylbutanoyl-CoA and [Dihydrolipoyllysine-residue (2-methylpropanoyl)transferase] S-(2-methylbutanoyl)dihydrolipoyllysine. (S)-2-Methylbutanoyl-CoA + Enzyme N6-(dihydrolipoyl)lysine <=> CoA + [Dihydrolipoyllysine-residue (2-methylpropanoyl)transferase] S-(2-methylbutanoyl)dihydrolipoyllysine (R03174, EC 2.3.1.168). Catalysed by 2-oxoisovalerate dehydrogenase E2 component (dihydrolipoyl transacylase): Dbct.
- Links Enzyme N6-(dihydrolipoyl)lysine + 3-Methylbutanoyl-CoA and [Dihydrolipoyllysine-residue (2-methylpropanoyl)transferase] S-(3-methylbutanoyl)dihydrolipoyllysine. 3-Methylbutanoyl-CoA + Enzyme N6-(dihydrolipoyl)lysine <=> CoA + [Dihydrolipoyllysine-residue (2-methylpropanoyl)transferase] S-(3-methylbutanoyl)dihydrolipoyllysine (R04097, EC 2.3.1.168). Catalysed by 2-oxoisovalerate dehydrogenase E2 component (dihydrolipoyl transacylase): Dbct.
- 2-Oxoglutarate + Thiamin diphosphate => 3-Carboxy-1-hydroxypropyl-ThPP. 2-Oxoglutarate + Thiamin diphosphate <=> 3-Carboxy-1-hydroxypropyl-ThPP + CO2 (R00621, EC 1.2.4.2). Catalysed by 2-oxoglutarate dehydrogenase E1 component: Ogdh (113812483).
- 3-Carboxy-1-hydroxypropyl-ThPP + Enzyme N6-(lipoyl)lysine <=> [Dihydrolipoyllysine-residue succinyltransferase] S-succinyldihydrolipoyllysine + Thiamin diphosphate (R03316, EC 1.2.4.2). Catalysed by 2-oxoglutarate dehydrogenase E1 component: Ogdh.
- Links Thiamin diphosphate + 3-Methyl-2-oxobutanoic acid and 2-Methyl-1-hydroxypropyl-ThPP. 3-Methyl-2-oxobutanoic acid + Thiamin diphosphate <=> 2-Methyl-1-hydroxypropyl-ThPP + CO2 (R07599, EC 1.2.4.4). Catalysed by 2-oxoisovalerate dehydrogenase E1 component subunit alpha: BckdhA (113829155); 2-oxoisovalerate dehydrogenase E1 component subunit beta: BckdhB (113826872).
- Links 2-Methyl-1-hydroxypropyl-ThPP + Enzyme N6-(lipoyl)lysine and Thiamin diphosphate + [Dihydrolipoyllysine-residue (2-methylpropanoyl)transferase] S-(2-methylpropanoyl)dihydrolipoyllysine. 2-Methyl-1-hydroxypropyl-ThPP + Enzyme N6-(lipoyl)lysine <=> [Dihydrolipoyllysine-residue (2-methylpropanoyl)transferase] S-(2-methylpropanoyl)dihydrolipoyllysine + Thiamin diphosphate (R07600, EC 1.2.4.4). Catalysed by 2-oxoisovalerate dehydrogenase E1 component subunit alpha: BckdhA; 2-oxoisovalerate dehydrogenase E1 component subunit beta: BckdhB.
- Links Thiamin diphosphate + 4-Methyl-2-oxopentanoate and 3-Methyl-1-hydroxybutyl-ThPP. 4-Methyl-2-oxopentanoate + Thiamin diphosphate <=> 3-Methyl-1-hydroxybutyl-ThPP + CO2 (R07601, EC 1.2.4.4). Catalysed by 2-oxoisovalerate dehydrogenase E1 component subunit alpha: BckdhA; 2-oxoisovalerate dehydrogenase E1 component subunit beta: BckdhB.
- Links 3-Methyl-1-hydroxybutyl-ThPP + Enzyme N6-(lipoyl)lysine and Thiamin diphosphate + [Dihydrolipoyllysine-residue (2-methylpropanoyl)transferase] S-(3-methylbutanoyl)dihydrolipoyllysine. 3-Methyl-1-hydroxybutyl-ThPP + Enzyme N6-(lipoyl)lysine <=> [Dihydrolipoyllysine-residue (2-methylpropanoyl)transferase] S-(3-methylbutanoyl)dihydrolipoyllysine + Thiamin diphosphate (R07602, EC 1.2.4.4). Catalysed by 2-oxoisovalerate dehydrogenase E1 component subunit alpha: BckdhA; 2-oxoisovalerate dehydrogenase E1 component subunit beta: BckdhB.
- Links Thiamin diphosphate + (S)-3-Methyl-2-oxopentanoic acid and 2-Methyl-1-hydroxybutyl-ThPP. (S)-3-Methyl-2-oxopentanoic acid + Thiamin diphosphate <=> 2-Methyl-1-hydroxybutyl-ThPP + CO2 (R07603, EC 1.2.4.4). Catalysed by 2-oxoisovalerate dehydrogenase E1 component subunit alpha: BckdhA; 2-oxoisovalerate dehydrogenase E1 component subunit beta: BckdhB.
- Links 2-Methyl-1-hydroxybutyl-ThPP + Enzyme N6-(lipoyl)lysine and Thiamin diphosphate + [Dihydrolipoyllysine-residue (2-methylpropanoyl)transferase] S-(2-methylbutanoyl)dihydrolipoyllysine. 2-Methyl-1-hydroxybutyl-ThPP + Enzyme N6-(lipoyl)lysine <=> [Dihydrolipoyllysine-residue (2-methylpropanoyl)transferase] S-(2-methylbutanoyl)dihydrolipoyllysine + Thiamin diphosphate (R07604, EC 1.2.4.4). Catalysed by 2-oxoisovalerate dehydrogenase E1 component subunit alpha: BckdhA; 2-oxoisovalerate dehydrogenase E1 component subunit beta: BckdhB.
- Thiamin diphosphate + 2-Oxoadipate => 4-Carboxy-1-hydroxybutyryl-ThPP. 2-Oxoadipate + Thiamin diphosphate <=> 4-Carboxy-1-hydroxybutyryl-ThPP + CO2 (R13166, EC 1.2.4.-). Catalysed by 2-oxoadipate dehydrogenase E1 component: 113818707.
- 4-Carboxy-1-hydroxybutyryl-ThPP + Enzyme N6-(lipoyl)lysine <=> [Dihydrolipoyllysine-residue succinyltransferase] S-glutaryldihydrolipoyllysine + Thiamin diphosphate (R13167, EC 1.2.4.-). Catalysed by 2-oxoadipate dehydrogenase E1 component: 113818707.
- [Dihydrolipoyllysine-residue succinyltransferase] S-glutaryldihydrolipoyllysine => Enzyme N6-(dihydrolipoyl)lysine + Glutaryl-CoA. Glutaryl-CoA + Enzyme N6-(dihydrolipoyl)lysine <=> CoA + [Dihydrolipoyllysine-residue succinyltransferase] S-glutaryldihydrolipoyllysine (R02571, EC 2.3.1.61). Catalysed by 2-oxoglutarate dehydrogenase E2 component (dihydrolipoamide succinyltransferase): 113802091.
- [Dihydrolipoyllysine-residue succinyltransferase] S-succinyldihydrolipoyllysine => Succinyl-CoA + Enzyme N6-(dihydrolipoyl)lysine. Succinyl-CoA + Enzyme N6-(dihydrolipoyl)lysine <=> CoA + [Dihydrolipoyllysine-residue succinyltransferase] S-succinyldihydrolipoyllysine (R02570, EC 2.3.1.61). Catalysed by 2-oxoglutarate dehydrogenase E2 component (dihydrolipoamide succinyltransferase): 113802091.
- Lipoyl-AMP => Enzyme N6-(lipoyl)lysine. Lipoyl-AMP + Lipoyl-carrier protein E2 <=> Enzyme N6-(lipoyl)lysine + AMP (R12450). Catalysed by lipoyltransferase 1: Lipt1.

The pathway described above: Lipoic acid metabolism - Penaeus vannamei (Pacific white shrimp)
KEGG pathway pvm00785
Class: Metabolism > Metabolism of cofactors and vitamins

## Modules complete in this genome
- Glycine cleavage system (M00621)
- Pyruvate oxidation, pyruvate => acetyl-CoA (M00307)
